A KEGG organism pathway
Organism: Leishmania martiniquensis (Eukaryotes > Protists > Euglenozoa > Kinetoplasts)
Derived from the reference map by orthology, which does not show that the pathway is active here.

[Genes]
* LSCM1_06317 (92516260): transcription initiation factor TFIID TATA-box-binding protein [K03120]
* LSCM1_05128 (92515113): transcription initiation factor TFIIH subunit 2 [K03142]
* LSCM1_00082 (92510253): transcription initiation factor TFIIH subunit 4 [K03144]
* LSCM1_02050 (92512156): DNA excision repair protein ERCC-3 [K10843; EC 5.6.2.4]
* LSCM1_05188 (92515173): DNA excision repair protein ERCC-2 [K10844; EC 5.6.2.3]

The pathway described above: Basal transcription factors - Leishmania martiniquensis
KEGG pathway lmat03022
Class: Genetic Information Processing > Transcription
